Protein biosynthesis > ribosome biogenesis > rRNA biosynthesis > ITS2 rRNA removal > pre-rRNA cleavage factor (LAS1)
Cucumis sativus, MapMan bin assignment (MapMan store resource 536)

Identifier: 17.1.1.9.1
Parent bin: Protein biosynthesis > ribosome biogenesis > rRNA biosynthesis > ITS2 rRNA removal

Genes assigned to this bin (1):
- csav3_6g038870
